Organism: Micromonas commoda
Source: MapMan bin assignment (PLAZA 5.0)

Genes assigned to this bin (3):
- MCO04G184
- MCO03G418
- MCO11G724

MapMan bin: Carbohydrate metabolism > oxidative pentose phosphate pathway > oxidative phase > glucose-6-phosphate dehydrogenase
Identifier: 3.9.1.1
Parent bin: Carbohydrate metabolism > oxidative pentose phosphate pathway > oxidative phase
